Bifidobacterium breve 689b: enzymatic reactions outside pathways, EC 1.8

Source: Bifidobacterium_breve_689b_PGDB

Reactions:
- an [apo BCAA dehydrogenase E2 protein] N6-dihydrolipoyl-L-lysine + NAD+ <=> a [BCAA dehydrogenase E2 protein] N6-lipoyl-L-lysine + NADH + H+ (EC 1.8.1.4; RXN-7719)
   enzyme: Dihydrolipoyl dehydrogenase, encoded by pdhD (KFKCNJGC_00693)
- a [lipoyl-carrier protein]-N6-[(R)-dihydrolipoyl]-L-lysine + NAD+ => a [lipoyl-carrier protein]-N6-[(R)-lipoyl]-L-lysine + NADH + H+ (EC 1.8.1.4; 1.8.1.4-RXN)
   enzyme: Dihydrolipoyl dehydrogenase, encoded by pdhD (KFKCNJGC_00693)
- a [2-oxoglutarate dehydrogenase E2 protein] N6-dihydrolipoyl-L-lysine + NAD+ => a [2-oxoglutarate dehydrogenase E2 protein] N6-lipoyl-L-lysine + NADH + H+ (EC 1.8.1.4; RXN-7716)
   enzyme: Dihydrolipoyl dehydrogenase, encoded by pdhD (KFKCNJGC_00693)
- a [disulfide-bond carrier protein] carrying a disulfide bond + a protein with reduced L-cysteine residues => a [disulfide-bond carrier protein] with reduced L-cysteine residues + a protein with a disulfide bond (EC 1.8.4; DISULFOXRED-RXN)
   enzyme: Chaperone protein DnaJ 2, encoded by dnaJ2 (KFKCNJGC_01037)
- a [protein]-L-methionine + an oxidized thioredoxin + H2O <=> a protein-L-methionine-(S)-S-oxide + a reduced thioredoxin (EC 1.8.4.11; RXN-8668)
   enzyme: Peptide methionine sulfoxide reductase MsrA, encoded by msrA (KFKCNJGC_00567)
- S-adenosyl-L-methionine + a [sulfatase]-L-cysteine + H2O => a [sulfatase]-3-oxo-L-alanine + 5'-deoxyadenosine + L-methionine + hydrogen sulfide + H+ (EC 1.8.98.7; RXN-20178)
   enzyme: Anaerobic sulfatase-maturating enzyme, encoded by chuR_1 (KFKCNJGC_00349), chuR_2 (KFKCNJGC_00882)
